# Peaxi162Scf00074g00125 targets

Organism: Petunia axillaris
Source: PlantRegMap
Method: promoter scan with the factor's binding motif, no further support

Genes with the motif in their promoter (1177):
Peaxi162Scf00362g00643, Peaxi162Scf00122g00098, Peaxi162Scf00048t00041, Peaxi162Scf00732g00142, Peaxi162Scf00021g00218, Peaxi162Scf00802g00122, Peaxi162Scf00211g00232, Peaxi162Scf00015g02216, Peaxi162Scf00064g00130, Peaxi162Scf00390g00125, Peaxi162Scf00222g00246, Peaxi162Scf03254g00010, Peaxi162Scf01039g00019, Peaxi162Scf00122g00723, Peaxi162Scf00673g00021, Peaxi162Scf00064g00629, Peaxi162Scf00624g00914, Peaxi162Scf00481g00048, Peaxi162Scf00993g00338, Peaxi162Scf00597g00826, Peaxi162Scf00058g00512, Peaxi162Scf00197t00001, Peaxi162Scf01092g00126, Peaxi162Scf00322g00914, Peaxi162Scf00304g01221,
Peaxi162Scf00287g01811, Peaxi162Scf00683g00032, Peaxi162Scf00039g00429, Peaxi162Scf01149g00113, Peaxi162Scf00788g00114, Peaxi162Scf00038g00179, Peaxi162Scf00543g00022, Peaxi162Scf00092g01013, Peaxi162Scf00569g00053, Peaxi162Scf00831g00213, Peaxi162Scf00013g00937, Peaxi162Scf00831g00110, Peaxi162Scf00047g01532, Peaxi162Scf00611g00020, Peaxi162Scf00177g00417, Peaxi162Scf00017g03286, Peaxi162Scf00039g00093, Peaxi162Scf00232g00045, Peaxi162Scf01124g00126, Peaxi162Scf00400g00314, Peaxi162Scf00076g00920, Peaxi162Scf00025g02825, Peaxi162Scf00378g00520, Peaxi162Scf00249g00062, Peaxi162Scf00222g00624,
Peaxi162Scf00166g00825, Peaxi162Scf00003g04832, Peaxi162Scf00333g00004, Peaxi162Scf01890g00025, Peaxi162Scf00523g00062, Peaxi162Scf00011g00941, Peaxi162Scf00013g01023, Peaxi162Scf00804g00017, Peaxi162Scf01064g00230, Peaxi162Scf00582g00084, Peaxi162Scf00420g00847, Peaxi162Scf00219g00005, Peaxi162Scf00128g01777, Peaxi162Scf00330g00710, Peaxi162Scf00975t00011, Peaxi162Scf00389g00082, Peaxi162Scf01211g00010, Peaxi162Scf00333g00512, Peaxi162Scf00822g00210, Peaxi162Scf00699g00521, Peaxi162Scf00745g10014, Peaxi162Scf00076g00923, Peaxi162Scf00029g00007, Peaxi162Scf00489g00026, Peaxi162Scf00038g00918,
Peaxi162Scf00062g00033, Peaxi162Scf01096g00005, Peaxi162Scf00061g00228, Peaxi162Scf00795g00039, Peaxi162Scf00152g00425, Peaxi162Scf01218g00013, Peaxi162Scf00382g00068, Peaxi162Scf00045g02127, Peaxi162Scf01713g00018, Peaxi162Scf00047g01818, Peaxi162Scf03393g00016, Peaxi162Scf00017g02115, Peaxi162Scf00209g00516, Peaxi162Scf00618g00629, Peaxi162Scf01132g00141, Peaxi162Scf00924g00031, Peaxi162Scf00158g00123, Peaxi162Scf00825g00122, Peaxi162Scf00618g00124, Peaxi162Scf00403g00715, Peaxi162Scf00267g00138, Peaxi162Scf00217g00025, Peaxi162Scf00103g00144, Peaxi162Scf00407t00051, Peaxi162Scf01056g00019,
Peaxi162Scf00883g00019, Peaxi162Scf00684g00121, Peaxi162Scf00314g00625, Peaxi162Scf00128g01523, Peaxi162Scf00362g11100, Peaxi162Scf00691g00620, Peaxi162Scf00180g00127, Peaxi162Scf01691g00007, Peaxi162Scf00205g00924, Peaxi162Scf00166g00037, Peaxi162Scf00695g00215, Peaxi162Scf00981g00421, Peaxi162Scf00585g00513, Peaxi162Scf00394g00620, Peaxi162Scf00074g00821, Peaxi162Scf00992g00027, Peaxi162Scf00438g00624, Peaxi162Scf00046g00148, Peaxi162Scf00618g00022, Peaxi162Scf00882g00024, Peaxi162Scf00247g00314, Peaxi162Scf00565g00310, Peaxi162Scf00131g01514, Peaxi162Scf00274g00351, Peaxi162Scf00565g00015,
Peaxi162Scf00400g00039, Peaxi162Scf00208g00173, Peaxi162Scf00259g00710, Peaxi162Scf00901g00045, Peaxi162Scf01343g00164, Peaxi162Scf00133g00523, Peaxi162Scf00165g00015, Peaxi162Scf00763g00428, Peaxi162Scf00395g00118, Peaxi162Scf00357g00013, Peaxi162Scf00064g00064, Peaxi162Scf00716g00430, Peaxi162Scf00066g00134, Peaxi162Scf00377g00042, Peaxi162Scf00392g00730, Peaxi162Scf00000g00467, Peaxi162Scf00175g00320, Peaxi162Scf00108g00089, Peaxi162Scf00271g00832, Peaxi162Scf00406g00132, Peaxi162Scf00365g00618, Peaxi162Scf01481g00038, Peaxi162Scf00366g00029, Peaxi162Scf00136g01213, Peaxi162Scf00246g01115,
Peaxi162Scf01259g00001, Peaxi162Scf00700g00055, Peaxi162Scf00880g00321, Peaxi162Scf00505g00045, Peaxi162Scf00433g00412, Peaxi162Scf00102g01646, Peaxi162Scf00354g00225, Peaxi162Scf00353g00735, Peaxi162Scf00252g00117, Peaxi162Scf00613g00045, Peaxi162Scf00411g00021, Peaxi162Scf00017g00614, Peaxi162Scf00460g00412, Peaxi162Scf00020g00194, Peaxi162Scf01284g00021, Peaxi162Scf00124g00168, Peaxi162Scf00204g00039, Peaxi162Scf00367g00519, Peaxi162Scf01415g00032, Peaxi162Scf00078g01329, Peaxi162Scf00075g01420, Peaxi162Scf00290g00816, Peaxi162Scf00439g00092, Peaxi162Scf00038g00519, Peaxi162Scf00016g02417,
Peaxi162Scf00345g01028, Peaxi162Scf00194g00634, Peaxi162Scf00165g01815, Peaxi162Scf01320g00019, Peaxi162Scf00265g00006, Peaxi162Scf00016g02336, Peaxi162Scf00916g00217, Peaxi162Scf00033g01514, Peaxi162Scf00799g00516, Peaxi162Scf01100g00012, Peaxi162Scf00003g00489, Peaxi162Scf00189g01210, Peaxi162Scf00013g00429, Peaxi162Scf00064g01133, Peaxi162Scf00332g00322, Peaxi162Scf00141g01224, Peaxi162Scf00461g00116, Peaxi162Scf00314g00627, Peaxi162Scf00007g00033, Peaxi162Scf00980g00016, Peaxi162Scf00452g00336, Peaxi162Scf00344g02023, Peaxi162Scf00025g02322, Peaxi162Scf00232g00041, Peaxi162Scf01445g00008,
Peaxi162Scf00704g00002, Peaxi162Scf00635g00714, Peaxi162Scf00020g02131, Peaxi162Scf00185g01125, Peaxi162Scf00171g00529, Peaxi162Scf00117g01016, Peaxi162Scf00252g00221, Peaxi162Scf00294g00005, Peaxi162Scf00377g00725, Peaxi162Scf00309g00623, Peaxi162Scf00337g00625, Peaxi162Scf00041g01737, Peaxi162Scf00788g00033, Peaxi162Scf00192g00720, Peaxi162Scf00398g00717, Peaxi162Scf01343g00151, Peaxi162Scf00646g00319, Peaxi162Scf01267g00005, Peaxi162Scf01023g00009, Peaxi162Scf00553g00627, Peaxi162Scf00296g00116, Peaxi162Scf00015g02410, Peaxi162Scf00190g00514, Peaxi162Scf00398g00018, Peaxi162Scf00006g02914,
Peaxi162Scf00472g00414, Peaxi162Scf00469g00034, Peaxi162Scf00722g00210, Peaxi162Scf00620g00814, Peaxi162Scf00474g00732, Peaxi162Scf00311g01420, Peaxi162Scf00536g00915, Peaxi162Scf00111g00223, Peaxi162Scf00007g00811, Peaxi162Scf00139g00126, Peaxi162Scf00038g01151, Peaxi162Scf00197g00045, Peaxi162Scf00507g00007, Peaxi162Scf00539g00210, Peaxi162Scf00881g00238, Peaxi162Scf00003g00145, Peaxi162Scf00100g00714, Peaxi162Scf00057g02525, Peaxi162Scf00338g00522, Peaxi162Scf00323g00718, Peaxi162Scf00045g02427, Peaxi162Scf01419g00003, Peaxi162Scf00336g00087, Peaxi162Scf00165g01517, Peaxi162Scf00228g00514,
Peaxi162Scf00299g10118, Peaxi162Scf00071g00088, Peaxi162Scf00794g00014, Peaxi162Scf00383g00092, Peaxi162Scf00000g00397, Peaxi162Scf00038g00014, Peaxi162Scf00284g00418, Peaxi162Scf00064g00017, Peaxi162Scf00160g00031, Peaxi162Scf01336g00018, Peaxi162Scf00145g01313, Peaxi162Scf00011g00188, Peaxi162Scf00065g00099, Peaxi162Scf00740g00543, Peaxi162Scf00006g00507, Peaxi162Scf00563g00316, Peaxi162Scf00120g00721, Peaxi162Scf00009g02527, Peaxi162Scf00032g00063, Peaxi162Scf00002g01416, Peaxi162Scf00111g00225, Peaxi162Scf00688g00427, Peaxi162Scf00304g01019, Peaxi162Scf00173g01110, Peaxi162Scf00663g00320,
Peaxi162Scf00036g00710, Peaxi162Scf00544g01012, Peaxi162Scf01063g00029, Peaxi162Scf00083g00204, Peaxi162Scf01058g00012, Peaxi162Scf00299g00636, Peaxi162Scf00104g00148, Peaxi162Scf00286t00001, Peaxi162Scf00611g00017, Peaxi162Scf00146g01120, Peaxi162Scf00798g00027, Peaxi162Scf00290g00062, Peaxi162Scf00024g00271, Peaxi162Scf00929g00412, Peaxi162Scf00026t00221, Peaxi162Scf00291g00039, Peaxi162Scf00825g00231, Peaxi162Scf00959g00414, Peaxi162Scf00299g00235, Peaxi162Scf00944g00149, Peaxi162Scf00451g00425, Peaxi162Scf00516g00428, Peaxi162Scf00336g00142, Peaxi162Scf00745g00819, Peaxi162Scf00439g00063,
Peaxi162Scf00063g00411, Peaxi162Scf00000g01611, Peaxi162Scf00684g00122, Peaxi162Scf00345g00027, Peaxi162Scf00016g00829, Peaxi162Scf00330g00719, Peaxi162Scf00531g00325, Peaxi162Scf00129g00814, Peaxi162Scf00355g00021, Peaxi162Scf00140g00066, Peaxi162Scf00732g00014, Peaxi162Scf00825g00024, Peaxi162Scf00237g00149, Peaxi162Scf01142g00019, Peaxi162Scf00121g00414, Peaxi162Scf00003g00728, Peaxi162Scf00783g00018, Peaxi162Scf00921g00231, Peaxi162Scf00213g00118, Peaxi162Scf00173g00520, Peaxi162Scf00643g00652, Peaxi162Scf00140g01310, Peaxi162Scf00180g00216, Peaxi162Scf00469g00533, Peaxi162Scf00024g01424,
Peaxi162Scf00490g00311, Peaxi162Scf00075g01933, Peaxi162Scf01233g00004, Peaxi162Scf00032g00152, Peaxi162Scf00450g00127, Peaxi162Scf00366g10014, Peaxi162Scf00445g00105, Peaxi162Scf01120g00002, Peaxi162Scf00362g00960, Peaxi162Scf00016g03328, Peaxi162Scf00746g00039, Peaxi162Scf00406g00069, Peaxi162Scf00004g00318, Peaxi162Scf00103g01310, Peaxi162Scf00224g00118, Peaxi162Scf01058g00153, Peaxi162Scf00007g02858, Peaxi162Scf00131g01118, Peaxi162Scf00440g00111, Peaxi162Scf00254g00012, Peaxi162Scf00231g01116, Peaxi162Scf00074g01735, Peaxi162Scf00574g00056, Peaxi162Scf00341g00624, Peaxi162Scf00474g00715,
Peaxi162Scf00274g00311, Peaxi162Scf00005g00006, Peaxi162Scf00299g00919, Peaxi162Scf00171g00233, Peaxi162Scf00129t00122, Peaxi162Scf00592g00464, Peaxi162Scf00688g00362, Peaxi162Scf00443g00213, Peaxi162Scf00357g00114, Peaxi162Scf00072g01015, Peaxi162Scf00128g00447, Peaxi162Scf00834g00044, Peaxi162Scf00541g00629, Peaxi162Scf00066g00427, Peaxi162Scf00241g00416, Peaxi162Scf00739g00001, Peaxi162Scf00197g00034, Peaxi162Scf00089g01810, Peaxi162Scf00560g00730, Peaxi162Scf00309g00013, Peaxi162Scf00085g01319, Peaxi162Scf00323g00620, Peaxi162Scf00016g02527, Peaxi162Scf00125g01117, Peaxi162Scf00314g00840,
Peaxi162Scf00280g00034, Peaxi162Scf00548g00066, Peaxi162Scf00087g00012, Peaxi162Scf00016g00732, Peaxi162Scf00025g00138, Peaxi162Scf00008g00465, Peaxi162Scf00286g00532, Peaxi162Scf00489g00022, Peaxi162Scf00016g01521, Peaxi162Scf00023g02531, Peaxi162Scf00166g00530, Peaxi162Scf00362g01152, Peaxi162Scf00560g00128, Peaxi162Scf00559g00213, Peaxi162Scf01365g00028, Peaxi162Scf00001g00412, Peaxi162Scf00033g00012, Peaxi162Scf00714g00617, Peaxi162Scf00011g00742, Peaxi162Scf00338g00218, Peaxi162Scf00452g00844, Peaxi162Scf00362g01151, Peaxi162Scf00003g00149, Peaxi162Scf00171g00115, Peaxi162Scf00264g00010,
Peaxi162Scf01026g00243, Peaxi162Scf01195g00116, Peaxi162Scf00282g00338, Peaxi162Scf00118g01412, Peaxi162Scf00450g00417, Peaxi162Scf00045g00177, Peaxi162Scf00304g00127, Peaxi162Scf00049g02514, Peaxi162Scf00062g00086, Peaxi162Scf00681g00022, Peaxi162Scf00228g00059, Peaxi162Scf00347g00329, Peaxi162Scf00119g00073, Peaxi162Scf00075g01928, Peaxi162Scf00045g00131, Peaxi162Scf00548g00024, Peaxi162Scf00198g00098, Peaxi162Scf00673g00025, Peaxi162Scf00789g00531, Peaxi162Scf00004g02916, Peaxi162Scf00880g00018, Peaxi162Scf00015g00038, Peaxi162Scf00924g00023, Peaxi162Scf00315g00041, Peaxi162Scf00626g00614,
Peaxi162Scf01446g00004, Peaxi162Scf00011g00092, Peaxi162Scf00190g00910, Peaxi162Scf00235g00064, Peaxi162Scf00017g02214, Peaxi162Scf00652g00215, Peaxi162Scf00922g00319, Peaxi162Scf00038g01518, Peaxi162Scf00739g00427, Peaxi162Scf00045g00729, Peaxi162Scf00814g00225, Peaxi162Scf00013g00627, Peaxi162Scf00854g00110, Peaxi162Scf00270g00417, Peaxi162Scf00481g00052, Peaxi162Scf01164g00021, Peaxi162Scf00439g00084, Peaxi162Scf00456g00033, Peaxi162Scf00038g01613, Peaxi162Scf00692g00415, Peaxi162Scf00007g00514, Peaxi162Scf00108g00911, Peaxi162Scf00194g00630, Peaxi162Scf00288g00816, Peaxi162Scf00594g00311,
Peaxi162Scf00408g00712, Peaxi162Scf00351g00051, Peaxi162Scf01064g00259, Peaxi162Scf00309g00916, Peaxi162Scf00463g00127, Peaxi162Scf00651g00114, Peaxi162Scf00924g00032, Peaxi162Scf00325g00004, Peaxi162Scf00286t00002, Peaxi162Scf00413g00118, Peaxi162Scf00016g03019, Peaxi162Scf00362g00832, Peaxi162Scf00045g01447, Peaxi162Scf00855g00029, Peaxi162Scf01218g00005, Peaxi162Scf00064g00824, Peaxi162Scf01452g00006, Peaxi162Scf00038g02253, Peaxi162Scf00390g00828, Peaxi162Scf00445g00084, Peaxi162Scf00700g00051, Peaxi162Scf00082g10217, Peaxi162Scf00527g00063, Peaxi162Scf00153g00217, Peaxi162Scf00016g00147,
Peaxi162Scf00390g00528, Peaxi162Scf00284g00133, Peaxi162Scf00713t00061, Peaxi162Scf00128g01713, Peaxi162Scf00102g00927, Peaxi162Scf00623g00523, Peaxi162Scf00001g00026, Peaxi162Scf01069g10012, Peaxi162Scf00396g01322, Peaxi162Scf00047g01420, Peaxi162Scf00106g01710, Peaxi162Scf00175g00125, Peaxi162Scf01424g00013, Peaxi162Scf00196g00120, Peaxi162Scf00239g00098, Peaxi162Scf00765g00313, Peaxi162Scf00038g01736, Peaxi162Scf00803g00218, Peaxi162Scf00361g00612, Peaxi162Scf00047g01312, Peaxi162Scf00092g00082, Peaxi162Scf00431g00619, Peaxi162Scf00763g00229, Peaxi162Scf00016g10154, Peaxi162Scf00839g00234,
Peaxi162Scf00329g00212, Peaxi162Scf00016g02334, Peaxi162Scf00038g01446, Peaxi162Scf00071g00316, Peaxi162Scf00109g00024, Peaxi162Scf01164g00128, Peaxi162Scf00461g01118, Peaxi162Scf00050g02227, Peaxi162Scf00061g00093, Peaxi162Scf00059g00919, Peaxi162Scf00074g00363, Peaxi162Scf01201g00008, Peaxi162Scf00813g00119, Peaxi162Scf01336g00022, Peaxi162Scf00776g00033, Peaxi162Scf00205g00919, Peaxi162Scf00827g00065, Peaxi162Scf00182g00009, Peaxi162Scf00028g00133, Peaxi162Scf00618g00019, Peaxi162Scf00189g00920, Peaxi162Scf00008g00438, Peaxi162Scf00813g00002, Peaxi162Scf00254g00518, Peaxi162Scf00384g00416,
Peaxi162Scf00102g01433, Peaxi162Scf00740g00140, Peaxi162Scf00295g00033, Peaxi162Scf00353g00001, Peaxi162Scf00036g00225, Peaxi162Scf00342g00025, Peaxi162Scf00240g01429, Peaxi162Scf00166g00641, Peaxi162Scf00888g00116, Peaxi162Scf00625g00037, Peaxi162Scf00760g10023, Peaxi162Scf00311g01110, Peaxi162Scf00450g00858, Peaxi162Scf00041g00434, Peaxi162Scf00038g02535, Peaxi162Scf00346g00315, Peaxi162Scf00067g00055, Peaxi162Scf00786g00324, Peaxi162Scf00037g00924, Peaxi162Scf00450g00866, Peaxi162Scf00130g01015, Peaxi162Scf00296g01213, Peaxi162Scf00001g03324, Peaxi162Scf00015g00145, Peaxi162Scf00045g02530,
Peaxi162Scf00128g00443, Peaxi162Scf00146g01316, Peaxi162Scf00413g00088, Peaxi162Scf00951g00335, Peaxi162Scf00924g00035, Peaxi162Scf00091g00621, Peaxi162Scf00351g00322, Peaxi162Scf00638g00416, Peaxi162Scf00130g00930, Peaxi162Scf01479g00014, Peaxi162Scf00507g00009, Peaxi162Scf00010g00517, Peaxi162Scf00373t00083, Peaxi162Scf00700g00066, Peaxi162Scf00363g00323, Peaxi162Scf00019t00281, Peaxi162Scf00207g00514, Peaxi162Scf00071g00918, Peaxi162Scf00692g00414, Peaxi162Scf00028g00051, Peaxi162Scf00082g01311, Peaxi162Scf01035g00113, Peaxi162Scf00620g00121, Peaxi162Scf00089g00334, Peaxi162Scf00585g00061,
Peaxi162Scf00109g00411, Peaxi162Scf00469g00138, Peaxi162Scf00238g00131, Peaxi162Scf00126g00418, Peaxi162Scf00402g00013, Peaxi162Scf00703g00210, Peaxi162Scf01644g00011, Peaxi162Scf00207g01546, Peaxi162Scf00160g01617, Peaxi162Scf00982g00013, Peaxi162Scf00094g00116, Peaxi162Scf01260g00117, Peaxi162Scf00066g01127, Peaxi162Scf00130g00831, Peaxi162Scf00028g00419, Peaxi162Scf00286g00342, Peaxi162Scf00227g00720, Peaxi162Scf00038g00247, Peaxi162Scf00890g00001, Peaxi162Scf00445g01023, Peaxi162Scf00853g00214, Peaxi162Scf00643g00645, Peaxi162Scf00021g00524, Peaxi162Scf01012g00123, Peaxi162Scf00074g00636,
Peaxi162Scf00082g10216, Peaxi162Scf00359g10124, Peaxi162Scf01013g00008, Peaxi162Scf00610g00314, Peaxi162Scf00419g00024, Peaxi162Scf00171g00427, Peaxi162Scf00119g00830, Peaxi162Scf00377g00074, Peaxi162Scf00439g00091, Peaxi162Scf00429g00122, Peaxi162Scf00047g00342, Peaxi162Scf00038g02436, Peaxi162Scf00740g00002, Peaxi162Scf00062t00021, Peaxi162Scf00105g00099, Peaxi162Scf00399g00519, Peaxi162Scf00329g00939, Peaxi162Scf00929g00711, Peaxi162Scf00136g02012, Peaxi162Scf00611g00411, Peaxi162Scf00128g01230, Peaxi162Scf00154g00133, Peaxi162Scf00128g00930, Peaxi162Scf00480g00073, Peaxi162Scf00092g00016,
Peaxi162Scf00015g00943, Peaxi162Scf00056g00316, Peaxi162Scf00019g00033, Peaxi162Scf00169g00715, Peaxi162Scf00218g00013, Peaxi162Scf00087g00044, Peaxi162Scf00003g02931, Peaxi162Scf00928g00128, Peaxi162Scf00417g01212, Peaxi162Scf00713g00619, Peaxi162Scf00001g00429, Peaxi162Scf00718t00041, Peaxi162Scf00424g00032, Peaxi162Scf00146g00517, Peaxi162Scf01343g00111, Peaxi162Scf00209g00130, Peaxi162Scf00254g00041, Peaxi162Scf00367g00520, Peaxi162Scf00050g00628, Peaxi162Scf00038g01322, Peaxi162Scf00241g00059, Peaxi162Scf00560g00114, Peaxi162Scf00045g01530, Peaxi162Scf00877g00009, Peaxi162Scf00073g00038,
Peaxi162Scf00991t00032, Peaxi162Scf00701g00211, Peaxi162Scf00003g03510, Peaxi162Scf00074g01737, Peaxi162Scf00003g05029, Peaxi162Scf00197g00046, Peaxi162Scf00341g00819, Peaxi162Scf00126g00420, Peaxi162Scf01400g00021, Peaxi162Scf00395g00717, Peaxi162Scf00108g01317, Peaxi162Scf00546g00536, Peaxi162Scf00052g01813, Peaxi162Scf00074g01135, Peaxi162Scf00235g00321, Peaxi162Scf00146g00068, Peaxi162Scf00371g00017, Peaxi162Scf00397g00517, Peaxi162Scf00818g00014, Peaxi162Scf00618g00115, Peaxi162Scf00450g00126, Peaxi162Scf00394g00426, Peaxi162Scf00228g00738, Peaxi162Scf00003g03239, Peaxi162Scf00418g00104,
Peaxi162Scf00550g00052, Peaxi162Scf00526g00069, Peaxi162Scf00017g00044, Peaxi162Scf00119g00520, Peaxi162Scf01242g00122, Peaxi162Scf01168g00117, Peaxi162Scf00141g01427, Peaxi162Scf00092g00414, Peaxi162Scf00089g00515, Peaxi162Scf01021g00126, Peaxi162Scf00090g02114, Peaxi162Scf00766g00210, Peaxi162Scf00068g02311, Peaxi162Scf00086g00096, Peaxi162Scf00694g00221, Peaxi162Scf00261g01010, Peaxi162Scf01419g00004, Peaxi162Scf00314g00515, Peaxi162Scf00066g00168, Peaxi162Scf00067g00252, Peaxi162Scf00450g00514, Peaxi162Scf00793g00038, Peaxi162Scf00489g00024, Peaxi162Scf00016g02127, Peaxi162Scf00368g00115,
Peaxi162Scf00192g01018, Peaxi162Scf00446g00014, Peaxi162Scf00017g00227, Peaxi162Scf00016g02249, Peaxi162Scf00015g00135, Peaxi162Scf00017g03211, Peaxi162Scf00928g00025, Peaxi162Scf00000g00812, Peaxi162Scf00641g00318, Peaxi162Scf00390g00821, Peaxi162Scf00104g00129, Peaxi162Scf00003t00282, Peaxi162Scf00783g00122, Peaxi162Scf00652g00018, Peaxi162Scf00745g00846, Peaxi162Scf00004g04525, Peaxi162Scf00546g00007, Peaxi162Scf00145g01311, Peaxi162Scf00038g01230, Peaxi162Scf00106g00018, Peaxi162Scf00420g00243, Peaxi162Scf00049g02410, Peaxi162Scf00194g00934, Peaxi162Scf00384g00211, Peaxi162Scf00135g00149,
Peaxi162Scf00739g00126, Peaxi162Scf00751g00316, Peaxi162Scf00135g00213, Peaxi162Scf00351g00316, Peaxi162Scf00921g00021, Peaxi162Scf00549g00433, Peaxi162Scf00763g00212, Peaxi162Scf00592g00451, Peaxi162Scf00152g00242, Peaxi162Scf00681g00229, Peaxi162Scf00026g00297, Peaxi162Scf00109g01525, Peaxi162Scf00063g00412, Peaxi162Scf00328g00129, Peaxi162Scf00535g00620, Peaxi162Scf00084g00314, Peaxi162Scf00365g00413, Peaxi162Scf00454g00012, Peaxi162Scf00329g00938, Peaxi162Scf00230g01011, Peaxi162Scf00183g00814, Peaxi162Scf00042g01217, Peaxi162Scf00207g01134, Peaxi162Scf00264g00320, Peaxi162Scf00253g01319,
Peaxi162Scf00209g00021, Peaxi162Scf00360g00124, Peaxi162Scf00037g00237, Peaxi162Scf00066g01813, Peaxi162Scf00064g00099, Peaxi162Scf00535g00733, Peaxi162Scf00130g00826, Peaxi162Scf00740g00141, Peaxi162Scf00456g00034, Peaxi162Scf00183g00042, Peaxi162Scf00021g01312, Peaxi162Scf00095g00610, Peaxi162Scf00912g00144, Peaxi162Scf01313g00027, Peaxi162Scf00056g00015, Peaxi162Scf00188g01019, Peaxi162Scf00842g00430, Peaxi162Scf01425g00001, Peaxi162Scf00062g00716, Peaxi162Scf00251g01217, Peaxi162Scf00608g00319, Peaxi162Scf00051g00105, Peaxi162Scf00890g00113, Peaxi162Scf00209g00714, Peaxi162Scf01256g00011,
Peaxi162Scf00045g02430, Peaxi162Scf00254g00421, Peaxi162Scf01071g00011, Peaxi162Scf01517g00015, Peaxi162Scf00016g00233, Peaxi162Scf00194g01010, Peaxi162Scf00088g00077, Peaxi162Scf00037g00925, Peaxi162Scf01060g00139, Peaxi162Scf00111g00823, Peaxi162Scf00457g00054, Peaxi162Scf00777g00211, Peaxi162Scf00377g00210, Peaxi162Scf00177g01110, Peaxi162Scf00691g00312, Peaxi162Scf00941t00001, Peaxi162Scf00672g00047, Peaxi162Scf01398g00013, Peaxi162Scf01363g00034, Peaxi162Scf00410g00019, Peaxi162Scf03187g00001, Peaxi162Scf00001g34002, Peaxi162Scf00952g00110, Peaxi162Scf00126g00141, Peaxi162Scf00027g02110,
Peaxi162Scf01073g00115, Peaxi162Scf00129g00539, Peaxi162Scf00027g00202, Peaxi162Scf03393g00018, Peaxi162Scf00744g00220, Peaxi162Scf00926g00514, Peaxi162Scf00957g00332, Peaxi162Scf00965g00001, Peaxi162Scf00744g00019, Peaxi162Scf00699g00650, Peaxi162Scf00452g00411, Peaxi162Scf00647g00014, Peaxi162Scf00128g00454, Peaxi162Scf00258g00724, Peaxi162Scf00564g00517, Peaxi162Scf00417g01337, Peaxi162Scf00486t00071, Peaxi162Scf00623g00519, Peaxi162Scf00154g00814, Peaxi162Scf00146g01323, Peaxi162Scf00004g00237, Peaxi162Scf00683g00146, Peaxi162Scf00624g00036, Peaxi162Scf00415g00213, Peaxi162Scf01223g00014,
Peaxi162Scf00332g00633, Peaxi162Scf00015g00458, Peaxi162Scf00345g00619, Peaxi162Scf00241g00220, Peaxi162Scf00384g00013, Peaxi162Scf00380g00817, Peaxi162Scf00276g01016, Peaxi162Scf01312g00019, Peaxi162Scf00399g00810, Peaxi162Scf00079g00194, Peaxi162Scf00198g00136, Peaxi162Scf00017g02835, Peaxi162Scf00089g00242, Peaxi162Scf39498g00003, Peaxi162Scf00154g00026, Peaxi162Scf00390g00722, Peaxi162Scf00495g00121, Peaxi162Scf00700g00142, Peaxi162Scf00177g00512, Peaxi162Scf00566g00218, Peaxi162Scf00284g00529, Peaxi162Scf00003g00069, Peaxi162Scf00056g00123, Peaxi162Scf40203g00005, Peaxi162Scf00875g00229,
Peaxi162Scf00475g00117, Peaxi162Scf00074g01028, Peaxi162Scf00264g00083, Peaxi162Scf00015g00942, Peaxi162Scf00548g00018, Peaxi162Scf00112g01717, Peaxi162Scf01038g00146, Peaxi162Scf00012g01926, Peaxi162Scf01312g00003, Peaxi162Scf00038g01951, Peaxi162Scf00191g00093, Peaxi162Scf00372t00081, Peaxi162Scf00095g00413, Peaxi162Scf00960g00120, Peaxi162Scf00376g00211, Peaxi162Scf00274g00749, Peaxi162Scf00580g00419, Peaxi162Scf00390g00538, Peaxi162Scf00992g00007, Peaxi162Scf00139g01315, Peaxi162Scf00683g10026, Peaxi162Scf00683g00148, Peaxi162Scf00021g00046, Peaxi162Scf00016g00034, Peaxi162Scf00597g00516,
Peaxi162Scf01172g00031, Peaxi162Scf00340g00006, Peaxi162Scf00581g00021, Peaxi162Scf00224g00034, Peaxi162Scf00024g01820, Peaxi162Scf00166g00344, Peaxi162Scf00740g00562, Peaxi162Scf00005g05112, Peaxi162Scf00062g00418, Peaxi162Scf00159g00034, Peaxi162Scf00089g00063, Peaxi162Scf02119g00002, Peaxi162Scf00111g00008, Peaxi162Scf00025g02821, Peaxi162Scf00481g00001, Peaxi162Scf00515g00430, Peaxi162Scf00469g00312, Peaxi162Scf00011g01123, Peaxi162Scf00549g00315, Peaxi162Scf00259g00104, Peaxi162Scf00595g00415, Peaxi162Scf00089g01438, Peaxi162Scf00045g00722, Peaxi162Scf00110g00912, Peaxi162Scf00159g00824,
Peaxi162Scf00185g00210, Peaxi162Scf00684g00227, Peaxi162Scf00447g00064, Peaxi162Scf00714g10016, Peaxi162Scf00114g00001, Peaxi162Scf00149g00052, Peaxi162Scf00129g00742, Peaxi162Scf00898g00001, Peaxi162Scf00486g00002, Peaxi162Scf00904g00217, Peaxi162Scf00284g00818, Peaxi162Scf00001g00402, Peaxi162Scf00699g00636, Peaxi162Scf00189g00129, Peaxi162Scf00422g00510, Peaxi162Scf00365g00112, Peaxi162Scf00195g00010, Peaxi162Scf01051g00141, Peaxi162Scf00205g00925, Peaxi162Scf00409g00033, Peaxi162Scf00091g00063, Peaxi162Scf01132g00140, Peaxi162Scf00013g00004, Peaxi162Scf00481g00619, Peaxi162Scf00007g00023,
Peaxi162Scf00589g00417, Peaxi162Scf00845g00023, Peaxi162Scf00897g00015, Peaxi162Scf00005g01610, Peaxi162Scf00228g00226, Peaxi162Scf00587g00036, Peaxi162Scf00074g00543, Peaxi162Scf00145g00117, Peaxi162Scf00680g00628, Peaxi162Scf00700g00017, Peaxi162Scf01010g00010, Peaxi162Scf00038g00222, Peaxi162Scf00128g00033, Peaxi162Scf00286g00018, Peaxi162Scf00008g03911, Peaxi162Scf00640g00034, Peaxi162Scf00259g00009, Peaxi162Scf00373g00116, Peaxi162Scf01302g00033, Peaxi162Scf00282g00128, Peaxi162Scf00006g00211, Peaxi162Scf00205g00928, Peaxi162Scf00350g00058, Peaxi162Scf00894g00027, Peaxi162Scf00439g00049,
Peaxi162Scf01010g00125, Peaxi162Scf00152g00827, Peaxi162Scf00378g00417, Peaxi162Scf01372g00048, Peaxi162Scf00175g00431, Peaxi162Scf00331g00003, Peaxi162Scf00073t00011, Peaxi162Scf00699g00520, Peaxi162Scf00523g00013, Peaxi162Scf00377g00830, Peaxi162Scf00900g00016, Peaxi162Scf00192g00911, Peaxi162Scf00179g00097, Peaxi162Scf00015g02810, Peaxi162Scf00451g00513, Peaxi162Scf00222g00427, Peaxi162Scf00001g10213, Peaxi162Scf00038g01325, Peaxi162Scf00325t00091, Peaxi162Scf00017g03040, Peaxi162Scf00642g00065, Peaxi162Scf00062g00201, Peaxi162Scf00026g01916, Peaxi162Scf00139g01321, Peaxi162Scf00454g10013,
Peaxi162Scf00975g00132, Peaxi162Scf00051g00621, Peaxi162Scf00069g02023, Peaxi162Scf00036g02124, Peaxi162Scf00015g01919, Peaxi162Scf00897g00210, Peaxi162Scf00404g00061, Peaxi162Scf00595g00423, Peaxi162Scf00988g00323, Peaxi162Scf02065g00005, Peaxi162Scf00063g00311, Peaxi162Scf00089g01026, Peaxi162Scf00238g00213, Peaxi162Scf00274g00447, Peaxi162Scf00154g00517, Peaxi162Scf00130g00520, Peaxi162Scf00973g00315, Peaxi162Scf00700g00062, Peaxi162Scf00913g00110, Peaxi162Scf01251g00013, Peaxi162Scf00452g00834, Peaxi162Scf01416g00119, Peaxi162Scf00089g01530, Peaxi162Scf00141g00339, Peaxi162Scf00137t00201,
Peaxi162Scf00449g00821, Peaxi162Scf00689g00017, Peaxi162Scf00608g00008, Peaxi162Scf00074t00061, Peaxi162Scf00643g00660, Peaxi162Scf01058g00001, Peaxi162Scf00309g00511, Peaxi162Scf00076g01048, Peaxi162Scf00057g00024, Peaxi162Scf00119g00829, Peaxi162Scf00647g00521, Peaxi162Scf00192g01612, Peaxi162Scf00002g05111, Peaxi162Scf00017g02211, Peaxi162Scf00017g00319, Peaxi162Scf00242g00510, Peaxi162Scf00098g00710, Peaxi162Scf00016g00832, Peaxi162Scf00163g00009, Peaxi162Scf00100g00724, Peaxi162Scf00569g00116, Peaxi162Scf00207g00942, Peaxi162Scf00334g00121, Peaxi162Scf00496g00075, Peaxi162Scf00012g00254,
Peaxi162Scf00476g00039, Peaxi162Scf00089g01230, Peaxi162Scf00169g01812, Peaxi162Scf00160t00081, Peaxi162Scf00088g01023, Peaxi162Scf00020g00718, Peaxi162Scf01365g00033, Peaxi162Scf00006g01510, Peaxi162Scf00900g00110, Peaxi162Scf01012g00018, Peaxi162Scf00114g00812, Peaxi162Scf00025g01319, Peaxi162Scf00020g00731, Peaxi162Scf00008g02117, Peaxi162Scf01013g00127, Peaxi162Scf00107g02025, Peaxi162Scf00088g00125, Peaxi162Scf00017g02823, Peaxi162Scf00237g00005, Peaxi162Scf00931g00022, Peaxi162Scf00175g00036, Peaxi162Scf00566g00219, Peaxi162Scf00028g00124, Peaxi162Scf00776g00027, Peaxi162Scf00071g00429,
Peaxi162Scf00032g00077, Peaxi162Scf00210g00153, Peaxi162Scf00488g00924, Peaxi162Scf00183g00711, Peaxi162Scf01347g00139, Peaxi162Scf00389g00942, Peaxi162Scf00065g01031, Peaxi162Scf01305g00039, Peaxi162Scf00015g00623, Peaxi162Scf00167g01217, Peaxi162Scf00662g00021, Peaxi162Scf01622g00011, Peaxi162Scf00516g00645, Peaxi162Scf00274g00026, Peaxi162Scf00310g00525, Peaxi162Scf00584g00015, Peaxi162Scf00379g00065, Peaxi162Scf00860g00047, Peaxi162Scf00328g00022, Peaxi162Scf00266g00081, Peaxi162Scf00916g00135, Peaxi162Scf00714g00059, Peaxi162Scf00691g00518, Peaxi162Scf00013g00432, Peaxi162Scf00189g00510,
Peaxi162Scf00072g00064, Peaxi162Scf00612g00126, Peaxi162Scf00258g00923, Peaxi162Scf01061g00008, Peaxi162Scf00071g00635, Peaxi162Scf00101g01522, Peaxi162Scf00275g00215, Peaxi162Scf00362g00349, Peaxi162Scf00065g01531, Peaxi162Scf00442g00029, Peaxi162Scf00691g00215, Peaxi162Scf00178g00613, Peaxi162Scf00262g00025, Peaxi162Scf00166g00626, Peaxi162Scf00420g00234, Peaxi162Scf00679g00411, Peaxi162Scf00011g01832, Peaxi162Scf00231g00251, Peaxi162Scf00109g00515, Peaxi162Scf00447g00091, Peaxi162Scf00760g00025, Peaxi162Scf00384g00421, Peaxi162Scf00458g00011, Peaxi162Scf00691g00211, Peaxi162Scf00068g01814,
Peaxi162Scf00003g02730, Peaxi162Scf00347g00622, Peaxi162Scf00610g00011, Peaxi162Scf00338g00116, Peaxi162Scf00604g00018, Peaxi162Scf00490g00019, Peaxi162Scf00825g00118, Peaxi162Scf00130g01319, Peaxi162Scf00083g01924, Peaxi162Scf00045g01021, Peaxi162Scf00013g00232, Peaxi162Scf00299g00546, Peaxi162Scf00003g02043, Peaxi162Scf00271g00614, Peaxi162Scf00683g00230, Peaxi162Scf00919g00310, Peaxi162Scf00074g01331, Peaxi162Scf00360g00314, Peaxi162Scf00981g00020, Peaxi162Scf01139g00005, Peaxi162Scf00073g01724, Peaxi162Scf00213g01016, Peaxi162Scf00314g00437, Peaxi162Scf00717g00001, Peaxi162Scf00129g01663,
Peaxi162Scf00481g00063, Peaxi162Scf00643g00628, Peaxi162Scf01035g00011, Peaxi162Scf00194g00519, Peaxi162Scf00684g00565, Peaxi162Scf00254g00215, Peaxi162Scf01286g00120, Peaxi162Scf00897g00114, Peaxi162Scf00424g00069, Peaxi162Scf00118g01314, Peaxi162Scf00048g00171, Peaxi162Scf00918g00026, Peaxi162Scf00110g01110, Peaxi162Scf00157g00065, Peaxi162Scf00013g00007, Peaxi162Scf00270g00824, Peaxi162Scf00314g00335, Peaxi162Scf00170g01112, Peaxi162Scf00434g00066, Peaxi162Scf00165g01015, Peaxi162Scf00444g00008, Peaxi162Scf00092g01019, Peaxi162Scf00554g00067, Peaxi162Scf00160g00719, Peaxi162Scf00170g00621,
Peaxi162Scf00104g01210, Peaxi162Scf00006g01310, Peaxi162Scf00347g00821, Peaxi162Scf00359g00324, Peaxi162Scf00329g00940, Peaxi162Scf00833g00411, Peaxi162Scf00062g00138, Peaxi162Scf00486g00096, Peaxi162Scf00026g03113, Peaxi162Scf00541g00010, Peaxi162Scf00368g00024, Peaxi162Scf00329g00929, Peaxi162Scf00583g00221, Peaxi162Scf00104g00191, Peaxi162Scf01161g00322, Peaxi162Scf00011g01628, Peaxi162Scf00381g01013, Peaxi162Scf00235g00825, Peaxi162Scf00096g00084, Peaxi162Scf00195g00099, Peaxi162Scf00011g00271, Peaxi162Scf00021g00238, Peaxi162Scf00045g02027, Peaxi162Scf00116g00510, Peaxi162Scf00468g00215,
Peaxi162Scf00268g00069, Peaxi162Scf00249g00068
